A KEGG organism pathway
Organism: Belliella baltica (Prokaryotes > Bacteria > Bacteroidota > Belliella)
Projected from a reference pathway through KEGG orthologs, so not all of it need apply to this organism.

Reaction sequence 1:
Step 1: Pyruvate => (R)-2-Methylmalate. Acetyl-CoA + Pyruvate + H2O <=> (R)-2-Methylmalate + CoA (R07399, EC 2.3.3.21). Catalysed by (R)-citramalate synthase: Belba_0418.
Step 2: (R)-2-Methylmalate <=> 2-Methylmaleate. (R)-2-Methylmalate <=> 2-Methylmaleate + H2O (R03896, EC 4.2.1.35). Catalysed by 3-isopropylmalate/(R)-2-methylmalate dehydratase large subunit: Belba_0420; 3-isopropylmalate/(R)-2-methylmalate dehydratase small subunit: Belba_0419.
Step 3: 2-Methylmaleate <=> D-erythro-3-Methylmalate. 2-Methylmaleate + H2O <=> D-erythro-3-Methylmalate (R03898, EC 4.2.1.35). Catalysed by 3-isopropylmalate/(R)-2-methylmalate dehydratase large subunit: Belba_0420; 3-isopropylmalate/(R)-2-methylmalate dehydratase small subunit: Belba_0419.
Step 4: D-erythro-3-Methylmalate <=> 2-Oxobutanoate. 2-Oxobutanoate + CO2 + NADH + H+ <=> D-erythro-3-Methylmalate + NAD+ (R00994, EC 1.1.1.85). Catalysed by 3-isopropylmalate dehydrogenase: Belba_0417.

Further reactions:
* Pyruvate => (S)-2-Acetolactate. (S)-2-Acetolactate + CO2 <=> 2 Pyruvate (R00226, EC 2.2.1.6). Catalysed by acetolactate synthase I/II/III large subunit: Belba_0424, Belba_3520; acetolactate synthase I/III small subunit: Belba_0423.
* Itaconate <=> Itaconyl-CoA. ATP + Itaconate + CoA <=> ADP + Orthophosphate + Itaconyl-CoA (R02404, EC 6.2.1.5). Catalysed by succinyl-CoA synthetase alpha subunit: Belba_0015; succinyl-CoA synthetase beta subunit: Belba_2465.

Name of this pathway: C5-Branched dibasic acid metabolism - Belliella baltica
KEGG pathway bbd00660
Class: Metabolism > Carbohydrate metabolism

Modules complete in this genome:
* Isoleucine biosynthesis, pyruvate => 2-oxobutanoate (M00535)
